Organism: Hydrotalea sandarakina. Proteins placed by automatic annotation (unreviewed entries).

Sub-pathway: AMP from IMP
Step 1 of 2: adenylosuccinate synthase (EC 6.3.4.4). Genes: purA (LX80_02169, A0A2W7S3A5)
  IMP + L-aspartate + GTP = N(6)-(1,2-dicarboxyethyl)-AMP + GDP + phosphate + 2 H(+) [RHEA:15753]
Step 2 of 2: adenylosuccinate lyase (EC 4.3.2.2). Genes: LX80_00402 (A0A2W7RYN6)
  N(6)-(1,2-dicarboxyethyl)-AMP = fumarate + AMP [RHEA:16853]
  (2S)-2-[5-amino-1-(5-phospho-beta-D-ribosyl)imidazole-4-carboxamido]succinate = 5-amino-1-(5-phospho-beta-D-ribosyl)imidazole-4-carboxamide + fumarate [RHEA:23920]

Pathway: AMP biosynthesis via de novo pathway (purine metabolism) in Hydrotalea sandarakina.
